Organism: Utricularia gibba
Source: MapMan bin assignment (PLAZA 5.0)

Component (1):
unitig_748.g7620

Component (2):
unitig_27.g25343 unitig_85.g27213

MapMan bin: Protein translocation > chloroplast > inner envelope TIC translocation system > AAA-ATPase motor complex > FtsH12-FtsHi subcomplex
Identifier: 23.1.3.4.1
Parent bin: Protein translocation > chloroplast > inner envelope TIC translocation system > AAA-ATPase motor complex
Child terms with annotated genes: Protein translocation > chloroplast > inner envelope TIC translocation system > AAA-ATPase motor complex > FtsH12-FtsHi subcomplex > component FtsH12 (1); Protein translocation > chloroplast > inner envelope TIC translocation system > AAA-ATPase motor complex > FtsH12-FtsHi subcomplex > component FtsHi (2)
